Migut.M01083 targets
Mimulus guttatus, PlantRegMap

Method: promoter motif matches that lie in conserved elements or pass the FunTFBS conservation filter

Targets with a functional binding site (FunTFBS) (715):
Migut.N00632, Migut.D00767, Migut.K01483, Migut.B00943, Migut.J01241, Migut.L00580, Migut.I00263, Migut.L00644, Migut.I00569, Migut.H00211, Migut.N02990, Migut.G00524, Migut.M01015, Migut.B00782, Migut.I00040, Migut.F00051, Migut.A00894, Migut.I00434, Migut.C00606, Migut.D02462, Migut.D00816, Migut.N03172, Migut.L00108, Migut.N00733, Migut.B01642,
Migut.M00319, Migut.F00693, Migut.N00593, Migut.K00837, Migut.H00415, Migut.N00450, Migut.D02447, Migut.N02807, Migut.M01805, Migut.L00509, Migut.N00212, Migut.D01908, Migut.C00155, Migut.F01846, Migut.M01476, Migut.C00268, Migut.K00406, Migut.I01197, Migut.I00246, Migut.H00984, Migut.I00044, Migut.N00753, Migut.D01100, Migut.D02155, Migut.N03055,
Migut.F02120, Migut.H02043, Migut.D00223, Migut.L01191, Migut.M00643, Migut.H02427, Migut.F01788, Migut.N02912, Migut.J01692, Migut.F01983, Migut.B00881, Migut.D01023, Migut.D00959, Migut.O00235, Migut.B00623, Migut.L00552, Migut.H01929, Migut.I00035, Migut.D00203, Migut.F02031, Migut.D00592, Migut.C00199, Migut.I00779, Migut.N01030, Migut.C00960,
Migut.L01306, Migut.N02631, Migut.J01753, Migut.D00526, Migut.N01945, Migut.E01788, Migut.C00622, Migut.K01152, Migut.C00828, Migut.N01185, Migut.M01204, Migut.J00373, Migut.K00156, Migut.A00146, Migut.M01767, Migut.C00918, Migut.D00074, Migut.N02194, Migut.F01191, Migut.L01126, Migut.B00164, Migut.L00166, Migut.B00526, Migut.J00275, Migut.N03234,
Migut.G00064, Migut.N00368, Migut.K00528, Migut.D01764, Migut.B00645, Migut.L01526, Migut.H02203, Migut.C00029, Migut.A00585, Migut.N00598, Migut.O00490, Migut.K01228, Migut.F00236, Migut.D00798, Migut.O00244, Migut.F00681, Migut.L01987, Migut.M00071, Migut.M00604, Migut.N02090, Migut.M01367, Migut.I01061, Migut.K00650, Migut.J00971, Migut.J01830,
Migut.D01630, Migut.E01685, Migut.N03056, Migut.C00203, Migut.N00948, Migut.N02837, Migut.J00265, Migut.E00699, Migut.J00062, Migut.F00568, Migut.E00589, Migut.J01663, Migut.L01865, Migut.L01079, Migut.J01127, Migut.F01635, Migut.B01400, Migut.H00579, Migut.E01356, Migut.O00198, Migut.I00105, Migut.A00268, Migut.N01424, Migut.E01007, Migut.H01916,
Migut.J01199, Migut.C01128, Migut.N03345, Migut.L01805, Migut.C00262, Migut.J01335, Migut.C01228, Migut.N02321, Migut.K00785, Migut.D01324, Migut.I01037, Migut.H01918, Migut.E01271, Migut.N03273, Migut.I00018, Migut.A00300, Migut.L01977, Migut.E01395, Migut.C00845, Migut.C00959, Migut.J01020, Migut.H02317, Migut.K00327, Migut.N02310, Migut.B01418,
Migut.E00974, Migut.E01530, Migut.H00738, Migut.B01835, Migut.F01280, Migut.N01896, Migut.E00444, Migut.H01221, Migut.N01105, Migut.A00796, Migut.H02323, Migut.M01921, Migut.J01290, Migut.B01342, Migut.G00317, Migut.D00287, Migut.N00653, Migut.L01394, Migut.D01469, Migut.N01617, Migut.D00725, Migut.B00288, Migut.C01025, Migut.M01599, Migut.A01220,
Migut.F00779, Migut.H01440, Migut.H00076, Migut.E00278, Migut.B01377, Migut.C00045, Migut.O00376, Migut.N00717, Migut.J01532, Migut.D00787, Migut.N01224, Migut.D02578, Migut.K00755, Migut.B01032, Migut.M00309, Migut.D00109, Migut.N00225, Migut.N02311, Migut.L00173, Migut.J01654, Migut.L00545, Migut.F00413, Migut.N02797, Migut.F00340, Migut.B00997,
Migut.F01086, Migut.G00150, Migut.H01415, Migut.A00189, Migut.N00651, Migut.D00589, Migut.I00231, Migut.M00138, Migut.H02486, Migut.B00780, Migut.C00651, Migut.J00998, Migut.L01739, Migut.L00112, Migut.D01529, Migut.B01623, Migut.J00315, Migut.F00775, Migut.C00236, Migut.M01455, Migut.F01961, Migut.H00349, Migut.H01205, Migut.A00826, Migut.D01421,
Migut.C01081, Migut.D00019, Migut.M01175, Migut.B01512, Migut.E00655, Migut.C01210, Migut.C00858, Migut.D01964, Migut.D01132, Migut.M01688, Migut.O00200, Migut.F00547, Migut.M00306, Migut.K00407, Migut.O00426, Migut.G00758, Migut.I00285, Migut.N00669, Migut.L00576, Migut.N00762, Migut.F01505, Migut.B00505, Migut.M00060, Migut.K00358, Migut.C01066,
Migut.A00854, Migut.M01297, Migut.M00043, Migut.K00856, Migut.M00499, Migut.K00844, Migut.H02031, Migut.H01923, Migut.K01430, Migut.B00210, Migut.H00273, Migut.H00078, Migut.D00692, Migut.F01529, Migut.G00499, Migut.I00909, Migut.O00179, Migut.N02670, Migut.D00625, Migut.D01450, Migut.J00850, Migut.F00683, Migut.N02638, Migut.B01651, Migut.H02388,
Migut.I00256, Migut.D01611, Migut.F01438, Migut.M00607, Migut.L00673, Migut.I00134, Migut.B00449, Migut.D02521, Migut.E00194, Migut.K00758, Migut.K00889, Migut.K01516, Migut.N00515, Migut.N02961, Migut.H00390, Migut.L01016, Migut.G01073, Migut.I00549, Migut.I01051, Migut.D02029, Migut.J01703, Migut.N01649, Migut.K00229, Migut.E01411, Migut.J01155,
Migut.E01445, Migut.H01403, Migut.L01320, Migut.D02435, Migut.G00422, Migut.E00879, Migut.N00167, Migut.B00359, Migut.G00861, Migut.F00119, Migut.I00567, Migut.N01532, Migut.I00239, Migut.N02466, Migut.N00643, Migut.H00410, Migut.L01425, Migut.J01766, Migut.B00407, Migut.B00925, Migut.H00594, Migut.G00119, Migut.I01050, Migut.N03003, Migut.L01388,
Migut.B01402, Migut.D01674, Migut.H00329, Migut.D01060, Migut.M00062, Migut.A00200, Migut.I01067, Migut.I00765, Migut.N02443, Migut.H00400, Migut.E00731, Migut.N00923, Migut.N03122, Migut.I00749, Migut.F01000, Migut.N01509, Migut.C01227, Migut.N02725, Migut.C00205, Migut.A01156, Migut.M01482, Migut.K00219, Migut.E01540, Migut.D00715, Migut.K00376,
Migut.L00324, Migut.N02708, Migut.M00065, Migut.K00083, Migut.L00975, Migut.D00419, Migut.N01162, Migut.N00992, Migut.M00776, Migut.H00985, Migut.O00304, Migut.I01087, Migut.D00950, Migut.L00136, Migut.D00451, Migut.N00513, Migut.L01382, Migut.L00521, Migut.E01409, Migut.L00652, Migut.B01558, Migut.F01124, Migut.G00084, Migut.N00266, Migut.D01771,
Migut.I01073, Migut.F01278, Migut.K01117, Migut.K00378, Migut.A00516, Migut.C01065, Migut.N00287, Migut.D02342, Migut.K01079, Migut.A00456, Migut.C01056, Migut.D01859, Migut.N01835, Migut.G01305, Migut.D00511, Migut.B01370, Migut.J00752, Migut.J00845, Migut.N00703, Migut.J00085, Migut.N02808, Migut.N00724, Migut.B01019, Migut.D02303, Migut.H01341,
Migut.N01943, Migut.F01361, Migut.K01281, Migut.F00454, Migut.G00138, Migut.N01247, Migut.A00053, Migut.I00533, Migut.M00859, Migut.E00397, Migut.F01919, Migut.K00443, Migut.E00136, Migut.N02995, Migut.O00215, Migut.H00409, Migut.M00391, Migut.E00115, Migut.A01241, Migut.H02212, Migut.I00108, Migut.E01127, Migut.K01280, Migut.K01010, Migut.M01116,
Migut.F00067, Migut.M01467, Migut.N01468, Migut.D01379, Migut.B00203, Migut.A01178, Migut.E01796, Migut.H01153, Migut.D00310, Migut.A00610, Migut.K00074, Migut.F01818, Migut.J00908, Migut.J01096, Migut.E00492, Migut.L02055, Migut.C00612, Migut.N01039, Migut.D02454, Migut.A00954, Migut.M00082, Migut.E00542, Migut.G00806, Migut.M01740, Migut.H01219,
Migut.N00862, Migut.D02064, Migut.F00255, Migut.M01121, Migut.E00936, Migut.D00596, Migut.M01518, Migut.M01013, Migut.N02465, Migut.J00142, Migut.F00254, Migut.M02035, Migut.N01737, Migut.H00991, Migut.M01687, Migut.L01681, Migut.K00230, Migut.D02315, Migut.N01633, Migut.L00089, Migut.J01443, Migut.L01488, Migut.D02457, Migut.C01379, Migut.F01820,
Migut.L01058, Migut.F01969, Migut.D00591, Migut.F01840, Migut.B01565, Migut.E01441, Migut.L00497, Migut.K01421, Migut.I00051, Migut.F01530, Migut.J01156, Migut.H00360, Migut.B00245, Migut.H00117, Migut.N02246, Migut.F00726, Migut.J00559, Migut.K01377, Migut.D00418, Migut.I00872, Migut.A01147, Migut.N01152, Migut.D02368, Migut.D01498, Migut.B01720,
Migut.O00326, Migut.D01748, Migut.D00992, Migut.M01388, Migut.M00428, Migut.N00512, Migut.H01964, Migut.D00457, Migut.E00591, Migut.M01710, Migut.F02029, Migut.I00780, Migut.L01512, Migut.J01811, Migut.N01466, Migut.L00782, Migut.D00723, Migut.F01759, Migut.M01220, Migut.E00707, Migut.J00793, Migut.F00071, Migut.J00272, Migut.F00198, Migut.B00583,
Migut.D00605, Migut.G00389, Migut.I00783, Migut.J01859, Migut.H00756, Migut.N03258, Migut.C00693, Migut.B01165, Migut.G01150, Migut.C01378, Migut.E01022, Migut.D02536, Migut.I00602, Migut.E01179, Migut.H00611, Migut.M01097, Migut.H02172, Migut.J01570, Migut.H02355, Migut.B01175, Migut.M01617, Migut.E01715, Migut.N00911, Migut.B00351, Migut.B00716,
Migut.N00337, Migut.M00679, Migut.N00045, Migut.K00238, Migut.D00195, Migut.N00833, Migut.J00688, Migut.G00367, Migut.C00028, Migut.I00448, Migut.L00450, Migut.J01295, Migut.E01281, Migut.K00531, Migut.D01758, Migut.L00057, Migut.N01215, Migut.D02369, Migut.M01106, Migut.K01470, Migut.G00123, Migut.F00791, Migut.O00169, Migut.M01575, Migut.J00407,
Migut.H00115, Migut.I00764, Migut.D00460, Migut.B00793, Migut.A00518, Migut.B01819, Migut.N02395, Migut.E00408, Migut.M00417, Migut.N00459, Migut.C00041, Migut.M00334, Migut.J01327, Migut.M00610, Migut.L01237, Migut.G00575, Migut.N00530, Migut.M01281, Migut.J01374, Migut.N02754, Migut.F00183, Migut.N02610, Migut.B00312, Migut.L00603, Migut.B00393,
Migut.B00315, Migut.H01576, Migut.N01976, Migut.N00644, Migut.B00310, Migut.E00511, Migut.B01750, Migut.H02460, Migut.G00734, Migut.I00564, Migut.H00807, Migut.N02298, Migut.M00973, Migut.B00311, Migut.H02358, Migut.B01537, Migut.L01257, Migut.L00414, Migut.H02318, Migut.D01617, Migut.B01624, Migut.B00991, Migut.D02394, Migut.N00135, Migut.N02173,
Migut.E00706, Migut.C01167, Migut.L01535, Migut.B00576, Migut.L01737, Migut.C00015, Migut.C01102, Migut.O00351, Migut.J00872, Migut.G00909, Migut.F00688, Migut.D02028, Migut.B00306, Migut.A00960, Migut.I00748, Migut.D02300, Migut.D00346, Migut.N02177, Migut.E01496, Migut.A01196, Migut.O00425, Migut.D00886, Migut.N01690, Migut.J01737, Migut.A00921,
Migut.L00109, Migut.C00787, Migut.B00395, Migut.B01490, Migut.H01152, Migut.A01200, Migut.C00206, Migut.I00861, Migut.B00471, Migut.H02170, Migut.L00770, Migut.E00302, Migut.N01647, Migut.E01716, Migut.A00145, Migut.A00756, Migut.M01475, Migut.E01777, Migut.D02241, Migut.L00031, Migut.G00442, Migut.C00195, Migut.H00187, Migut.D00292, Migut.K00458,
Migut.D00766, Migut.L01086, Migut.B01238, Migut.I00912, Migut.D02032, Migut.J00879, Migut.D01268, Migut.B00243, Migut.B00751, Migut.M00185, Migut.H00604, Migut.N02430, Migut.G00070, Migut.O00076, Migut.G00268

Targets with a motif in a conserved element (1196):
Migut.L00909, Migut.N03065, Migut.L00445, Migut.K00335, Migut.G00394, Migut.F01536, Migut.N01331, Migut.N02517, Migut.C00937, Migut.B00615, Migut.N02154, Migut.K00096, Migut.E00501, Migut.O00339, Migut.K00018, Migut.M00920, Migut.D00136, Migut.H01606, Migut.M00576, Migut.K00737, Migut.K00015, Migut.I00182, Migut.D00222, Migut.G01248, Migut.K00310,
Migut.I00910, Migut.H00660, Migut.N01555, Migut.M01670, Migut.N01933, Migut.M01653, Migut.J00842, Migut.M00547, Migut.N03302, Migut.N03190, Migut.F01624, Migut.F01702, Migut.J00637, Migut.A00936, Migut.J00436, Migut.N03091, Migut.O00616, Migut.L01377, Migut.O00418, Migut.N01942, Migut.K01288, Migut.J01444, Migut.D02381, Migut.H01556, Migut.H00484,
Migut.F00838, Migut.L01244, Migut.H00312, Migut.B00710, Migut.I01056, Migut.D00491, Migut.C00903, Migut.N00415, Migut.F01551, Migut.K00578, Migut.D02210, Migut.H02285, Migut.L01313, Migut.B00118, Migut.N02020, Migut.N02503, Migut.C01113, Migut.O00371, Migut.F01771, Migut.L00532, Migut.B00473, Migut.N00795, Migut.O00335, Migut.E00403, Migut.L01816,
Migut.L00933, Migut.J00238, Migut.H01334, Migut.J00190, Migut.L01282, Migut.E01527, Migut.K00068, Migut.H00540, Migut.L01656, Migut.G00899, Migut.C01276, Migut.H00769, Migut.F00227, Migut.N01121, Migut.B00880, Migut.K00724, Migut.L02008, Migut.L01649, Migut.D02348, Migut.L01833, Migut.H01108, Migut.O00024, Migut.I00174, Migut.K00115, Migut.I00423,
Migut.B00832, Migut.G00476, Migut.E00980, Migut.F00276, Migut.D01578, Migut.K00176, Migut.A00090, Migut.J00858, Migut.B01197, Migut.G00339, Migut.D02569, Migut.E00671, Migut.J00317, Migut.N00031, Migut.E00369, Migut.K01018, Migut.L01160, Migut.J01687, Migut.N03220, Migut.H00024, Migut.J00592, Migut.C00351, Migut.D00493, Migut.H00526, Migut.N01659,
Migut.I00219, Migut.C00629, Migut.B00447, Migut.L01373, Migut.C00667, Migut.F01266, Migut.C01061, Migut.G00155, Migut.N00619, Migut.M00124, Migut.N02828, Migut.D02278, Migut.D01601, Migut.F01087, Migut.D00573, Migut.D01806, Migut.L00579, Migut.K00622, Migut.G00630, Migut.N01864, Migut.I00519, Migut.J00692, Migut.G00902, Migut.H00308, Migut.I00196,
Migut.M01562, Migut.A00648, Migut.H00922, Migut.C01106, Migut.O00428, Migut.A01245, Migut.C01099, Migut.K00552, Migut.B01215, Migut.M00886, Migut.M00159, Migut.G00594, Migut.N01180, Migut.F00788, Migut.N00721, Migut.G00573, Migut.J01580, Migut.B01265, Migut.I00897, Migut.E00198, Migut.G00304, Migut.J00617, Migut.C00987, Migut.G00187, Migut.O00210,
Migut.B01493, Migut.E00845, Migut.K01043, Migut.A00543, Migut.N00473, Migut.J00059, Migut.F00164, Migut.B00341, Migut.F01053, Migut.D02280, Migut.E00843, Migut.D01690, Migut.A00752, Migut.F01686, Migut.M01848, Migut.M01304, Migut.D00721, Migut.M00636, Migut.E01637, Migut.D00305, Migut.I00362, Migut.J00724, Migut.D02136, Migut.K00471, Migut.K00117,
Migut.O00005, Migut.G01220, Migut.H00785, Migut.L00888, Migut.N00434, Migut.M00642, Migut.O00610, Migut.H01119, Migut.D02178, Migut.G00612, Migut.E00657, Migut.I00566, Migut.N02044, Migut.K01141, Migut.D00559, Migut.F00257, Migut.N00546, Migut.M00454, Migut.M01738, Migut.L01548, Migut.L00516, Migut.J00719, Migut.M00311, Migut.N02242, Migut.L01575,
Migut.M01134, Migut.I00656, Migut.G00656, Migut.D00633, Migut.G00086, Migut.N02957, Migut.G00759, Migut.M01925, Migut.F01664, Migut.G00492, Migut.I00243, Migut.H02237, Migut.H02120, Migut.E01582, Migut.A00986, Migut.B00230, Migut.D00107, Migut.C00327, Migut.D01942, Migut.F00137, Migut.F00295, Migut.M01117, Migut.C01265, Migut.N00030, Migut.H00538,
Migut.L01390, Migut.M01621, Migut.I00074, Migut.G00907, Migut.M00025, Migut.A00842, Migut.C00490, Migut.D02543, Migut.J01595, Migut.N02710, Migut.E00672, Migut.H00446, Migut.A01221, Migut.N02697, Migut.E00297, Migut.N00402, Migut.B01514, Migut.C00786, Migut.G00230, Migut.O00400, Migut.J01579, Migut.B00167, Migut.J00918, Migut.D00027, Migut.I00696,
Migut.A00386, Migut.N03137, Migut.G00645, Migut.D00381, Migut.N03148, Migut.F00348, Migut.D01236, Migut.N01860, Migut.G00019, Migut.B00100, Migut.H00173, Migut.D00934, Migut.F01812, Migut.N01365, Migut.C00808, Migut.I00883, Migut.K01515, Migut.G00158, Migut.A00693, Migut.B00436, Migut.H02448, Migut.B01666, Migut.N01612, Migut.D01264, Migut.N02714,
Migut.A01107, Migut.H01949, Migut.B01515, Migut.D00724, Migut.D02319, Migut.F00599, Migut.L00496, Migut.F00792, Migut.J00583, Migut.O00603, Migut.B01905, Migut.B01072, Migut.M00088, Migut.B01511, Migut.L00759, Migut.J00599, Migut.H00174, Migut.K00437, Migut.D01269, Migut.G01148, Migut.I01216, Migut.K00162, Migut.A00061, Migut.N02452, Migut.H01754,
Migut.N02931, Migut.E00853, Migut.K00405, Migut.F01190, Migut.B01319, Migut.D00676, Migut.F01578, Migut.D00352, Migut.B01424, Migut.D01108, Migut.J00545, Migut.D00820, Migut.L00364, Migut.H00848, Migut.E00781, Migut.N03043, Migut.G00976, Migut.A00720, Migut.E01731, Migut.G00572, Migut.J01369, Migut.L01761, Migut.N01014, Migut.N02168, Migut.E00525,
Migut.N01771, Migut.M01348, Migut.A00809, Migut.B01376, Migut.D01993, Migut.D02340, Migut.H00483, Migut.M00296, Migut.N01703, Migut.C01031, Migut.H00863, Migut.E00099, Migut.D01947, Migut.I00474, Migut.C00687, Migut.F02108, Migut.B01064, Migut.B00800, Migut.N02689, Migut.H00491, Migut.J00439, Migut.L00296, Migut.A01205, Migut.N00652, Migut.B00826,
Migut.F00586, Migut.K00734, Migut.D00145, Migut.N02273, Migut.N01237, Migut.B01555, Migut.G00660, Migut.F01859, Migut.J01467, Migut.O00424, Migut.C00662, Migut.H02055, Migut.N03260, Migut.E00205, Migut.E00003, Migut.M01709, Migut.N00416, Migut.E01528, Migut.G00376, Migut.K01473, Migut.C00796, Migut.C00778, Migut.L00765, Migut.H00157, Migut.E00073,
Migut.B00342, Migut.H02272, Migut.K00054, Migut.D01829, Migut.E00482, Migut.D02025, Migut.H01260, Migut.K00591, Migut.G00953, Migut.F02118, Migut.B00562, Migut.C00531, Migut.B00810, Migut.E01636, Migut.E00402, Migut.E00696, Migut.B01800, Migut.D02008, Migut.N01664, Migut.L01148, Migut.M01565, Migut.N01830, Migut.N00879, Migut.H00103, Migut.L01393,
Migut.N03322, Migut.N01596, Migut.M00598, Migut.I01132, Migut.H02463, Migut.M00874, Migut.D02145, Migut.F00826, Migut.C00699, Migut.B01067, Migut.D01024, Migut.E01564, Migut.E01262, Migut.M00315, Migut.H01200, Migut.H00851, Migut.J00986, Migut.J00177, Migut.D00459, Migut.J00915, Migut.J00695, Migut.E00304, Migut.N01987, Migut.C00632, Migut.G00629,
Migut.D02459, Migut.N01263, Migut.K00038, Migut.D00196, Migut.E00071, Migut.H02204, Migut.G00555, Migut.N00420, Migut.D02486, Migut.E00079, Migut.I00353, Migut.F01070, Migut.M00472, Migut.F00163, Migut.K00615, Migut.K00735, Migut.J01684, Migut.N00183, Migut.F01521, Migut.D01760, Migut.E00685, Migut.M01992, Migut.A01240, Migut.G00036, Migut.N00772,
Migut.J01782, Migut.G01331, Migut.H01094, Migut.B01411, Migut.G00350, Migut.E01279, Migut.N00150, Migut.F01783, Migut.N03162, Migut.J01818, Migut.K01044, Migut.K00580, Migut.L00300, Migut.A00652, Migut.I00414, Migut.L00373, Migut.M00919, Migut.H00631, Migut.F01857, Migut.K00766, Migut.G00276, Migut.B00558, Migut.D01397, Migut.J01756, Migut.K00308,
Migut.D01452, Migut.M01626, Migut.J00863, Migut.A00301, Migut.N00296, Migut.B01587, Migut.H02514, Migut.E01020, Migut.M01525, Migut.H01572, Migut.N01744, Migut.M00149, Migut.O00474, Migut.N01279, Migut.J01670, Migut.A00968, Migut.L00539, Migut.F01473, Migut.L01877, Migut.H00792, Migut.K00052, Migut.J00260, Migut.F00014, Migut.H01024, Migut.F00567,
Migut.L01093, Migut.M00645, Migut.N03303, Migut.N03218, Migut.E00306, Migut.M00122, Migut.M00511, Migut.D01276, Migut.J01847, Migut.B00368, Migut.H01426, Migut.A00721, Migut.H01941, Migut.A00042, Migut.C00791, Migut.N01063, Migut.C00848, Migut.O00582, Migut.J00430, Migut.L00719, Migut.G00913, Migut.N01209, Migut.L01452, Migut.F02079, Migut.H01023,
Migut.K00468, Migut.D02423, Migut.F00697, Migut.D01595, Migut.H01026, Migut.N00196, Migut.M01319, Migut.H00571, Migut.B00598, Migut.L01615, Migut.J00405, Migut.G00354, Migut.I00751, Migut.K01145, Migut.M00668, Migut.B01722, Migut.O00278, Migut.J01865, Migut.F00277, Migut.I00076, Migut.L00795, Migut.N02684, Migut.M01171, Migut.J00528, Migut.M00320,
Migut.J00314, Migut.L00906, Migut.N02198, Migut.N01644, Migut.F00591, Migut.F00373, Migut.K00627, Migut.F01800, Migut.L01738, Migut.H00852, Migut.J01232, Migut.O00568, Migut.H02395, Migut.A00973, Migut.L00047, Migut.E01679, Migut.H00343, Migut.C01152, Migut.K00833, Migut.F01082, Migut.F01140, Migut.K00586, Migut.K01277, Migut.D01396, Migut.E01196,
Migut.A00177, Migut.E00851, Migut.L00152, Migut.N00344, Migut.H02364, Migut.M01428, Migut.H02462, Migut.H01726, Migut.G01029, Migut.L01524, Migut.D01823, Migut.M00318, Migut.H00659, Migut.J00441, Migut.M00716, Migut.L00214, Migut.D01892, Migut.I00724, Migut.M00424, Migut.F01076, Migut.F01069, Migut.L01766, Migut.B00493, Migut.L01644, Migut.D01986,
Migut.D01767, Migut.C00303, Migut.K00272, Migut.H00402, Migut.H02437, Migut.D02222, Migut.C00552, Migut.N02788, Migut.K01054, Migut.K00264, Migut.N03191, Migut.L01815, Migut.N01423, Migut.H02320, Migut.N00628, Migut.I00352, Migut.K00325, Migut.N02140, Migut.E01475, Migut.F01381, Migut.B00688, Migut.K00351, Migut.J00916, Migut.B00461, Migut.O00588,
Migut.H02327, Migut.M00421, Migut.J01030, Migut.E00303, Migut.E00592, Migut.I00683, Migut.D00597, Migut.G01112, Migut.H01517, Migut.B01438, Migut.F00524, Migut.L01835, Migut.A00788, Migut.B00518, Migut.A01228, Migut.M00533, Migut.H00677, Migut.J01655, Migut.H00204, Migut.F00933, Migut.D00740, Migut.L02043, Migut.H00724, Migut.L01916, Migut.O00573,
Migut.D00670, Migut.H01481, Migut.H00014, Migut.N00637, Migut.N03272, Migut.H02369, Migut.M01742, Migut.E01014, Migut.B00385, Migut.F00956, Migut.O00440, Migut.N02053, Migut.D00229, Migut.N00798, Migut.B00291, Migut.F00126, Migut.D01138, Migut.J00047, Migut.J01345, Migut.G01307, Migut.E01015, Migut.O00609, Migut.D00026, Migut.K00687, Migut.E01156,
Migut.A00214, Migut.F00620, Migut.H01118, Migut.M00790, Migut.D01581, Migut.N00318, Migut.I01052, Migut.D02052, Migut.H01607, Migut.L01568, Migut.J01776, Migut.J00131, Migut.L01594, Migut.L00528, Migut.N01535, Migut.N01574, Migut.B00397, Migut.M00316, Migut.N02958, Migut.N01483, Migut.N01169, Migut.J00099, Migut.B01821, Migut.J01477, Migut.O00150,
Migut.E01147, Migut.E00662, Migut.L01357, Migut.E01072, Migut.D02118, Migut.N02078, Migut.A00330, Migut.B00888, Migut.E00906, Migut.L00638, Migut.L00947, Migut.F01092, Migut.L00541, Migut.B01650, Migut.L01485, Migut.B00030, Migut.D02424, Migut.O00564, Migut.J01476, Migut.F01876, Migut.F00121, Migut.D00144, Migut.M01332, Migut.N00922, Migut.G00453,
Migut.L00502, Migut.G00673, Migut.A01237, Migut.L01985, Migut.A01125, Migut.E00447, Migut.I00734, Migut.D02389, Migut.N02392, Migut.J00978, Migut.H00242, Migut.E00780, Migut.N00071, Migut.H01400, Migut.H01022, Migut.H02521, Migut.M01085, Migut.H00666, Migut.O00391, Migut.E01381, Migut.G00127, Migut.N01723, Migut.A01100, Migut.F01715, Migut.H01876,
Migut.C00814, Migut.C00042, Migut.D01504, Migut.A00477, Migut.K01000, Migut.L01378, Migut.G00580, Migut.N00128, Migut.I00747, Migut.H01007, Migut.M01326, Migut.M00444, Migut.I00738, Migut.M01055, Migut.N01863, Migut.I00241, Migut.A00215, Migut.M00799, Migut.K01241, Migut.D00828, Migut.H01387, Migut.J01855, Migut.B01156, Migut.M00314, Migut.H01965,
Migut.A00180, Migut.H00982, Migut.M01323, Migut.E01124, Migut.N03249, Migut.K00075, Migut.N03321, Migut.E01671, Migut.L00718, Migut.O00410, Migut.F00866, Migut.J01752, Migut.M00262, Migut.F00940, Migut.H01158, Migut.C00483, Migut.L00510, Migut.N00472, Migut.A00199, Migut.E00901, Migut.B01705, Migut.D01895, Migut.N01411, Migut.E01761, Migut.L01385,
Migut.J00640, Migut.H01819, Migut.C00897, Migut.L01013, Migut.M00774, Migut.N01444, Migut.M00926, Migut.M01414, Migut.B01765, Migut.O00312, Migut.H00432, Migut.M00836, Migut.F00577, Migut.M00317, Migut.D00734, Migut.H00362, Migut.G00131, Migut.E00367, Migut.F00097, Migut.H00232, Migut.D02512, Migut.B01241, Migut.M00142, Migut.M00341, Migut.L00639,
Migut.O00184, Migut.H01859, Migut.N00519, Migut.H00653, Migut.O00417, Migut.D02478, Migut.M00640, Migut.H00234, Migut.E00942, Migut.N00457, Migut.C00981, Migut.D00696, Migut.B01506, Migut.F01683, Migut.L01619, Migut.E01077, Migut.J00896, Migut.A00152, Migut.D02425, Migut.M00988, Migut.I00598, Migut.H02116, Migut.F00425, Migut.B01084, Migut.J00057,
Migut.H00379, Migut.L01162, Migut.J01422, Migut.H01274, Migut.N02732, Migut.D00029, Migut.M01507, Migut.L01443, Migut.B00805, Migut.L00672, Migut.N00521, Migut.E00133, Migut.N01275, Migut.E01169, Migut.M01963, Migut.J00782, Migut.M01659, Migut.H01881, Migut.M00115, Migut.E00802, Migut.F00316, Migut.F01858, Migut.D00758, Migut.K01137, Migut.G00408,
Migut.C00980, Migut.H01117, Migut.H00209, Migut.E00630, Migut.N00081, Migut.B00591, Migut.E00587, Migut.O00450, Migut.N03232, Migut.H01558, Migut.B01423, Migut.N01865, Migut.N01822, Migut.G01285, Migut.N02461, Migut.L00049, Migut.M01989, Migut.L00886, Migut.L01392, Migut.B01532, Migut.C00039, Migut.C00633, Migut.I01039, Migut.E01420, Migut.E01160,
Migut.M00063, Migut.G00259, Migut.H00411, Migut.H02030, Migut.A00429, Migut.K00754, Migut.L01683, Migut.H00990, Migut.J00305, Migut.F00432, Migut.N00711, Migut.F00876, Migut.J00357, Migut.C00898, Migut.D02063, Migut.E00186, Migut.C01307, Migut.D00420, Migut.H00647, Migut.N01051, Migut.B00234, Migut.G00344, Migut.H01319, Migut.G00914, Migut.L01834,
Migut.J00849, Migut.D01037, Migut.G00982, Migut.D00012, Migut.I00693, Migut.J00832, Migut.B01454, Migut.A00147, Migut.F00836, Migut.M00308, Migut.A00880, Migut.M00729, Migut.L01065, Migut.N01834, Migut.N01479, Migut.C00037, Migut.A00552, Migut.E01412, Migut.B01303, Migut.D00680, Migut.D00228, Migut.O00597, Migut.B00104, Migut.F00230, Migut.H01132,
Migut.K00698, Migut.F01358, Migut.F00464, Migut.E01529, Migut.B00651, Migut.H01601, Migut.M01711, Migut.M00436, Migut.G00143, Migut.C00905, Migut.L01384, Migut.F02100, Migut.F01093, Migut.B01399, Migut.M00914, Migut.J00053, Migut.F01815, Migut.H01332, Migut.N01311, Migut.B01066, Migut.E00220, Migut.N02012, Migut.M00712, Migut.A00536, Migut.A00613,
Migut.G01234, Migut.M01692, Migut.G00316, Migut.M00903, Migut.I00272, Migut.H01162, Migut.J01894, Migut.C01010, Migut.B00684, Migut.D01418, Migut.J01270, Migut.H00233, Migut.E01371, Migut.K00136, Migut.N01717, Migut.I00580, Migut.H00158, Migut.J01468, Migut.D01957, Migut.E00441, Migut.N00894, Migut.L01415, Migut.C00381, Migut.B00662, Migut.K00470,
Migut.J00977, Migut.F00130, Migut.K01440, Migut.D02214, Migut.E01565, Migut.C00412, Migut.M00946, Migut.D00655, Migut.H01827, Migut.C00169, Migut.B01482, Migut.H01528, Migut.A00173, Migut.N02783, Migut.J00409, Migut.F00268, Migut.J00866, Migut.G00760, Migut.G00493, Migut.F00636, Migut.B00389, Migut.C00404, Migut.K01297, Migut.L00613, Migut.D01017,
Migut.B00345, Migut.A00119, Migut.M00887, Migut.D01886, Migut.H02266, Migut.C01129, Migut.I01191, Migut.L00133, Migut.J00984, Migut.L00344, Migut.C00562, Migut.H02482, Migut.E01408, Migut.B00581, Migut.H00478, Migut.D02049, Migut.I00913, Migut.K01392, Migut.J01099, Migut.D00273, Migut.O00599, Migut.O00224, Migut.M01976, Migut.I00682, Migut.O00263,
Migut.J01839, Migut.I00217, Migut.N00471, Migut.N02875, Migut.J00591, Migut.M01433, Migut.D01071, Migut.C00743, Migut.E01207, Migut.L00302, Migut.H01804, Migut.G00085, Migut.F02094, Migut.J01033, Migut.A00095, Migut.B01225, Migut.G00567, Migut.E00939, Migut.N02437, Migut.L01511, Migut.F02054, Migut.O00549, Migut.F01006, Migut.J01051, Migut.F00090,
Migut.C00544, Migut.J01757, Migut.G00109, Migut.J01487, Migut.J00273, Migut.G00366, Migut.N03257, Migut.C00855, Migut.N00525, Migut.D00197, Migut.H02075, Migut.H01477, Migut.M00795, Migut.E01227, Migut.I00349, Migut.E00110, Migut.C00785, Migut.D00577, Migut.D01086, Migut.H00322, Migut.F00619, Migut.L01821, Migut.N00192, Migut.J00787, Migut.H00602,
Migut.D01137, Migut.C01275, Migut.B00910, Migut.N00763, Migut.L00498, Migut.I00849, Migut.N00944, Migut.H00252, Migut.D02162, Migut.N02123, Migut.J01660, Migut.D02229, Migut.I00782, Migut.D00966, Migut.A00597, Migut.F01698, Migut.L00473, Migut.O00602, Migut.B01220, Migut.H00864, Migut.B00129, Migut.M00053, Migut.F01133, Migut.K01466, Migut.K00517,
Migut.E00686, Migut.J01204, Migut.J01609, Migut.G00584, Migut.M00240, Migut.N01095, Migut.K00519, Migut.L00582, Migut.J00750, Migut.H00398, Migut.E01399, Migut.L01793, Migut.G01189, Migut.F00794, Migut.J00443, Migut.N02620, Migut.F00765, Migut.D02083, Migut.D01395, Migut.H02151, Migut.C01341, Migut.E00203, Migut.N02380, Migut.K01156, Migut.F01614,
Migut.B00453, Migut.J00794, Migut.G00242, Migut.G00124, Migut.C00678, Migut.K00543, Migut.L00048, Migut.H01652, Migut.J00788, Migut.M01234, Migut.I00406, Migut.L00819, Migut.E00576, Migut.M00089, Migut.L00520, Migut.L01653, Migut.J01695, Migut.D00601, Migut.N03187, Migut.H01650, Migut.G00027
